Organism: Zostera marina
Source: MapMan bin assignment (PLAZA 5.0)

Genes assigned to this bin (1):
- Zosma06g16150

MapMan bin: Coenzyme metabolism > tetrahydrofolate metabolism > tetrahydrofolate (THF) interconversions > 5-formyl-THF cycloligase
Identifier: 7.5.7.5
Parent bin: Coenzyme metabolism > tetrahydrofolate metabolism > tetrahydrofolate (THF) interconversions
